Mismatch repair - Ruminococcus gauvreauii
KEGG pathway rgv03430
Organism: Ruminococcus gauvreauii (Prokaryotes > Bacteria > Clostridia > Ruminococcus)
Genes are placed on KEGG's reference pathway by orthology. The organism may not use every step.
Class: Genetic Information Processing > Replication and repair

[Genes]
- mutS (NQ502_19145): DNA mismatch repair protein MutS [K03555]
- NQ502_04835: endonuclease MutS2 [K07456]
- pcrA (NQ502_03905): DNA helicase PcrA [K03657; EC 5.6.2.4]
- NQ502_14700: ATP-binding domain-containing protein [K03657; EC 5.6.2.4]
- xseA (NQ502_02095): exodeoxyribonuclease VII large subunit [K03601; EC 3.1.11.6]
- xseB (NQ502_02090): exodeoxyribonuclease VII small subunit [K03602; EC 3.1.11.6]
- recJ (NQ502_17315): single-stranded-DNA-specific exonuclease RecJ [K07462; EC 3.1.-.-]
- NQ502_10485: single-stranded DNA-binding protein [K03111]
- ssb (NQ502_12640): single-stranded DNA-binding protein [K03111]
- NQ502_09690: DNA polymerase III subunit alpha [K02337; EC 2.7.7.7]
- NQ502_16485: PolC-type DNA polymerase III [K03763; EC 2.7.7.7]
- dnaN (NQ502_09090): DNA polymerase III subunit beta [K02338; EC 2.7.7.7]
- dnaX (NQ502_05070): DNA polymerase III subunit gamma/tau [K02343; EC 2.7.7.7]
- ligA (NQ502_10325): NAD-dependent DNA ligase LigA [K01972; EC 6.5.1.2]
